A KEGG organism pathway
Organism: Parvicella tangerina (Prokaryotes > Bacteria > Bacteroidota > Parvicella)
Derived from the reference map by orthology, which does not show that the pathway is active here.
Only part of this genome's gene assignments is listed here.

Reaction sequence 1 (genes listed for only part of it)
(1) GTP => Formamidopyrimidine nucleoside triphosphate. GTP + H2O <=> Formamidopyrimidine nucleoside triphosphate (R00428, EC 3.5.4.16). Catalysed by GTP cyclohydrolase IA: folE (CRYO30217_00689).
(2) Formamidopyrimidine nucleoside triphosphate => 2,5-Diaminopyrimidine nucleoside triphosphate. Formamidopyrimidine nucleoside triphosphate + H2O <=> 2,5-Diaminopyrimidine nucleoside triphosphate + Formate (R05046, EC 3.5.4.16). Catalysed by GTP cyclohydrolase IA: folE.
(3) 2,5-Diaminopyrimidine nucleoside triphosphate <=> 2,5-Diamino-6-(5'-triphosphoryl-3',4'-trihydroxy-2'-oxopentyl)-amino-4-oxopyrimidine (R05048, EC 3.5.4.16). Catalysed by GTP cyclohydrolase IA: folE.
(4) 2,5-Diamino-6-(5'-triphosphoryl-3',4'-trihydroxy-2'-oxopentyl)-amino-4-oxopyrimidine => 7,8-Dihydroneopterin 3'-triphosphate. 7,8-Dihydroneopterin 3'-triphosphate + H2O <=> 2,5-Diamino-6-(5'-triphosphoryl-3',4'-trihydroxy-2'-oxopentyl)-amino-4-oxopyrimidine (R04639, EC 3.5.4.16). Catalysed by GTP cyclohydrolase IA: folE.
(5) 7,8-Dihydroneopterin 3'-triphosphate => Dihydroneopterin phosphate. Reaction R04638.
(6) Dihydroneopterin phosphate => 7,8-Dihydroneopterin. Reaction R04621.
(7) 7,8-Dihydroneopterin => 6-(Hydroxymethyl)-7,8-dihydropterin. 7,8-Dihydroneopterin <=> Glycolaldehyde + 6-(Hydroxymethyl)-7,8-dihydropterin (R03504, EC 4.1.2.25). Catalysed by 7,8-dihydroneopterin aldolase/epimerase/oxygenase: folB (CRYO30217_00088).
(8) 6-(Hydroxymethyl)-7,8-dihydropterin => 6-Hydroxymethyl-7,8-dihydropterin diphosphate. ATP + 6-(Hydroxymethyl)-7,8-dihydropterin <=> AMP + 6-Hydroxymethyl-7,8-dihydropterin diphosphate (R03503, EC 2.7.6.3). Catalysed by 2-amino-4-hydroxy-6-hydroxymethyldihydropteridine diphosphokinase: folK (CRYO30217_03077).
(9) From the product of step 7: 6-(Hydroxymethyl)-7,8-dihydropterin => Dihydropteroate. 6-(Hydroxymethyl)-7,8-dihydropterin + 4-Aminobenzoate <=> Dihydropteroate + H2O (R03066, EC 2.5.1.15). Catalysed by dihydropteroate synthase: folP (CRYO30217_02474).
(10) From the product of step 8: 6-Hydroxymethyl-7,8-dihydropterin diphosphate => Dihydropteroate. 6-Hydroxymethyl-7,8-dihydropterin diphosphate + 4-Aminobenzoate <=> Diphosphate + Dihydropteroate (R03067, EC 2.5.1.15). Catalysed by dihydropteroate synthase: folP.
(11) Dihydropteroate => Dihydrofolate. ATP + Dihydropteroate + L-Glutamate <=> ADP + Orthophosphate + Dihydrofolate (R02237, EC 6.3.2.12, 6.3.2.17). Catalysed by dihydrofolate synthase / folylpolyglutamate synthase: folC (CRYO30217_01318).
(12) Dihydrofolate <=> Tetrahydrofolate. Tetrahydrofolate + NAD+ <=> Dihydrofolate + NADH + H+ (R00936, EC 1.5.1.3). Catalysed by dihydrofolate reductase: dfrA (CRYO30217_03512). Alternatively: Tetrahydrofolate + NADP+ <=> Dihydrofolate + NADPH + H+ (R00939, EC 1.5.1.3). Catalysed by dihydrofolate reductase: dfrA.

Reaction sequence 2 (genes listed for only part of it)
(1) GTP => Formamidopyrimidine nucleoside triphosphate. Reaction R00428 (folE), as in step 1 of reaction sequence 1.
(2) Formamidopyrimidine nucleoside triphosphate => 2,5-Diaminopyrimidine nucleoside triphosphate. Reaction R05046 (folE), as in step 2 of reaction sequence 1.
(3) 2,5-Diaminopyrimidine nucleoside triphosphate => 2,5-Diamino-6-(5'-triphosphoryl-3',4'-trihydroxy-2'-oxopentyl)-amino-4-oxopyrimidine. Reaction R05048 (folE), as in step 3 of reaction sequence 1.
(4) 2,5-Diamino-6-(5'-triphosphoryl-3',4'-trihydroxy-2'-oxopentyl)-amino-4-oxopyrimidine => 7,8-Dihydroneopterin 3'-triphosphate. Reaction R04639 (folE), as in step 4 of reaction sequence 1.
(5) 7,8-Dihydroneopterin 3'-triphosphate => 6-Carboxy-5,6,7,8-tetrahydropterin. 7,8-Dihydroneopterin 3'-triphosphate + H2O <=> 6-Carboxy-5,6,7,8-tetrahydropterin + Acetaldehyde + Triphosphate (R09959, EC 4.1.2.50). Catalysed by 6-pyruvoyltetrahydropterin/6-carboxytetrahydropterin synthase: CRYO30217_00521, CRYO30217_00921.
(6) 6-Carboxy-5,6,7,8-tetrahydropterin => 7-Carboxy-7-carbaguanine. 6-Carboxy-5,6,7,8-tetrahydropterin <=> 7-Carboxy-7-carbaguanine + Ammonia (R10002, EC 4.3.99.3). Catalysed by 7-carboxy-7-deazaguanine synthase: queE (CRYO30217_00729).
(7) 7-Carboxy-7-carbaguanine => 7-Cyano-7-carbaguanine. Reaction R09978.
(8) 7-Cyano-7-carbaguanine => 7-Aminomethyl-7-carbaguanine. Reaction R07605.

Further reactions
GTP => 2,5-Diamino-6-(5-phospho-D-ribosylamino)pyrimidin-4(3H)-one. GTP + 4 H2O <=> Formate + 2,5-Diamino-6-(5-phospho-D-ribosylamino)pyrimidin-4(3H)-one + 2 Orthophosphate (R00425, EC 3.5.4.25). Catalysed by 3,4-dihydroxy 2-butanone 4-phosphate synthase / GTP cyclohydrolase II: ribBA (CRYO30217_03316).
7,8-Dihydroneopterin 3'-triphosphate => 6-Pyruvoyltetrahydropterin. 7,8-Dihydroneopterin 3'-triphosphate <=> 6-Pyruvoyltetrahydropterin + Triphosphate (R04286, EC 4.2.3.12). Catalysed by 6-pyruvoyltetrahydropterin/6-carboxytetrahydropterin synthase: CRYO30217_00521, CRYO30217_00921.
GTP => (8S)-3',8-Cyclo-7,8-dihydroguanosine 5'-triphosphate. GTP + S-Adenosyl-L-methionine + Reduced acceptor <=> (8S)-3',8-Cyclo-7,8-dihydroguanosine 5'-triphosphate + 5'-Deoxyadenosine + L-Methionine + Acceptor (R09394, EC 4.1.99.22). Catalysed by GTP 3',8-cyclase: moaA1 (CRYO30217_00666).
7,8-Dihydroneopterin => 7,8-Dihydroxanthopterin. 7,8-Dihydroneopterin + Oxygen <=> 7,8-Dihydroxanthopterin + Formate + Glycolaldehyde (R11037, EC 1.13.11.81). Catalysed by 7,8-dihydroneopterin aldolase/epimerase/oxygenase: folB.
7,8-Dihydroneopterin <=> 7,8-Dihydromonapterin (R11073, EC 5.1.99.8). Catalysed by 7,8-dihydroneopterin aldolase/epimerase/oxygenase: folB.
Dihydrofolate <=> Folate. Dihydrofolate + NAD+ <=> Folate + NADH + H+ (R02235, EC 1.5.1.3). Catalysed by dihydrofolate reductase: dfrA.
Folate => Tetrahydrofolate. Tetrahydrofolate + 2 NAD+ <=> Folate + 2 NADH + 2 H+ (R00937, EC 1.5.1.3). Catalysed by dihydrofolate reductase: dfrA.
Tetrahydrofolate <=> THF-L-glutamate. ATP + Tetrahydrofolate + L-Glutamate <=> ADP + Orthophosphate + THF-L-glutamate (R00942, EC 6.3.2.17). Catalysed by dihydrofolate synthase / folylpolyglutamate synthase: folC.
Folate => Tetrahydrofolate. Tetrahydrofolate + 2 NADP+ <=> Folate + 2 NADPH + 2 H+ (R00940, EC 1.5.1.3). Catalysed by dihydrofolate reductase: dfrA.
Dihydrofolate <=> Folate. Dihydrofolate + NADP+ <=> Folate + NADPH + H+ (R02236, EC 1.5.1.3). Catalysed by dihydrofolate reductase: dfrA.
Tetrahydrobiopterin => 4a-Hydroxytetrahydrobiopterin. L-Phenylalanine + Tetrahydrobiopterin + Oxygen <=> L-Tyrosine + 4a-Hydroxytetrahydrobiopterin (R07211, EC 1.14.16.1). Catalysed by phenylalanine-4-hydroxylase: phhA (CRYO30217_01617).
7,8-Dihydrobiopterin => Tetrahydrobiopterin. Tetrahydrobiopterin + NADP+ <=> 7,8-Dihydrobiopterin + NADPH + H+ (R11765, EC 1.5.1.3). Catalysed by dihydrofolate reductase: dfrA.
Chorismate => 4-Amino-4-deoxychorismate. Chorismate + L-Glutamine <=> 4-Amino-4-deoxychorismate + L-Glutamate (R01716, EC 2.6.1.85). Catalysed by para-aminobenzoate synthetase component I: menF_1 (CRYO30217_00211).
THF-polyglutamate <=> THF-polyglutamate. ATP + THF-polyglutamate(n) + L-Glutamate <=> ADP + Orthophosphate + THF-polyglutamate(n+1) (R04241, EC 6.3.2.17). Catalysed by dihydrofolate synthase / folylpolyglutamate synthase: folC.

This pathway is Folate biosynthesis - Parvicella tangerina.
KEGG pathway ptan00790
Class: Metabolism > Metabolism of cofactors and vitamins
